Organism: Phenylobacterium haematophilum. Proteins placed by automatic annotation (unreviewed entries).

Member: UDP-N-acetylglucosamine diphosphorylase (EC 2.7.7.23); glucosamine-1-phosphate N-acetyltransferase (EC 2.3.1.157). Genes: glmU (GGQ61_000261, A0A839ZU89)
  N-acetyl-alpha-D-glucosamine 1-phosphate + UTP + H(+) = UDP-N-acetyl-alpha-D-glucosamine + diphosphate [RHEA:13509]
  alpha-D-glucosamine 1-phosphate + acetyl-CoA = N-acetyl-alpha-D-glucosamine 1-phosphate + CoA + H(+) [RHEA:13725]
Member: UDP-3-O-(3-hydroxymyristoyl)glucosamine N-acyltransferase (EC 2.3.1.191). Genes: lpxD (GGQ61_000901, A0A839ZVW4)
  a UDP-3-O-[(3R)-3-hydroxyacyl]-alpha-D-glucosamine + a (3R)-hydroxyacyl-[ACP] = a UDP-2-N,3-O-bis[(3R)-3-hydroxyacyl]-alpha-D-glucosamine + holo-[ACP] + H(+) [RHEA:53836]

Pathway: LPS lipid A biosynthesis (bacterial outer membrane biogenesis) in Phenylobacterium haematophilum.
